Organism: Alteromonas marina. Proteins placed by automatic annotation (unreviewed entries).

Sub-pathway: CTP from cytidine
Step 1 of 3: uridine/cytidine kinase (EC 2.7.1.48). Genes: RJ41_01400 (A0A0B3Y6F5)
  uridine + ATP = UMP + ADP + H(+) [RHEA:16825]
  cytidine + ATP = CMP + ADP + H(+) [RHEA:24674]

Pathway: CTP biosynthesis via salvage pathway (pyrimidine metabolism) in Alteromonas marina.
